Regulon: Brast05G095300 targets
Species: Brachypodium stacei
Database: PlantRegMap
Method: promoter motif matches that lie in conserved elements or pass the FunTFBS conservation filter

Targets with a functional binding site (FunTFBS) (693):
Brast08G210700, Brast03G051200, Brast02G096100, Brast05G275800, Brast01G072300, Brast10G053900, Brast02G199000, Brast01G401600, Brast01G260300, Brast03G187800, Brast03G139600, Brast02G339000, Brast10G026700, Brast06G023600, Brast09G020400, Brast08G037300, Brast01G275000, Brast10G116100, Brast03G294400, Brast03G055400, Brast02G042200, Brast07G204900, Brast09G192400, Brast06G240400, Brast02G173200,
Brast05G147800, Brast04G080900, Brast02G037700, Brast01G221100, Brast01G284100, Brast07G052700, Brast03G191100, Brast01G122200, Brast05G084500, Brast01G021400, Brast08G226200, Brast07G151900, Brast05G179000, Brast01G276200, Brast02G135100, Brast01G080700, Brast04G321500, Brast02G386500, Brast07G165900, Brast07G069900, Brast02G043100, Brast03G208900, Brast03G013600, Brast07G188000, Brast01G219100,
Brast01G007900, Brast09G202100, Brast09G268400, Brast01G180400, Brast06G195200, Brast01G168900, Brast01G315800, Brast01G354400, Brast06G108600, Brast10G154800, Brast04G243200, Brast09G148200, Brast03G299100, Brast06G124100, Brast07G126300, Brast05G270400, Brast05G215200, Brast09G116200, Brast06G212300, Brast08G119500, Brast10G066900, Brast02G303800, Brast04G213400, Brast03G150700, Brast08G158200,
Brast02G048800, Brast05G040000, Brast10G011500, Brast08G213900, Brast01G300800, Brast07G196700, Brast09G260400, Brast05G210700, Brast04G094600, Brast01G138600, Brast04G136300, Brast03G136200, Brast02G296800, Brast09G220700, Brast01G340100, Brast10G113500, Brast04G018500, Brast04G308600, Brast07G216800, Brast01G386900, Brast02G173400, Brast02G293500, Brast08G093900, Brast07G125400, Brast07G005200,
Brast07G106300, Brast08G115500, Brast08G227100, Brast02G392400, Brast04G048100, Brast09G035600, Brast05G165900, Brast10G026600, Brast05G087100, Brast01G297100, Brast05G253300, Brast10G049100, Brast01G128600, Brast05G281900, Brast05G150600, Brast02G079000, Brast10G014600, Brast04G003500, Brast10G186900, Brast02G085900, Brast10G010700, Brast07G011200, Brast04G070900, Brast02G382500, Brast04G322600,
Brast10G044500, Brast02G386700, Brast01G379500, Brast03G077800, Brast10G185400, Brast03G073100, Brast04G225300, Brast06G237800, Brast01G059100, Brast01G057600, Brast09G017100, Brast04G163200, Brast05G287300, Brast02G303300, Brast01G313200, Brast03G285100, Brast02G182700, Brast01G413300, Brast04G010500, Brast09G119700, Brast02G340700, Brast06G217200, Brast05G093500, Brast06G223600, Brast08G054500,
Brast01G038700, Brast07G035700, Brast02G339800, Brast02G197700, Brast05G008200, Brast08G077400, Brast05G288400, Brast05G151500, Brast02G319800, Brast05G214000, Brast02G327600, Brast03G047700, Brast01G013600, Brast08G012300, Brast07G037300, Brast06G023000, Brast08G076200, Brast05G154800, Brast05G043600, Brast04G312300, Brast03G140400, Brast08G057000, Brast09G071100, Brast10G053200, Brast03G212600,
Brast02G178400, Brast08G164400, Brast02G301700, Brast08G172300, Brast10G093600, Brast09G225500, Brast03G041300, Brast04G098800, Brast09G227900, Brast01G144200, Brast10G095800, Brast03G229300, Brast05G190100, Brast02G290300, Brast07G089400, Brast03G291000, Brast01G008300, Brast03G182500, Brast01G033200, Brast10G062900, Brast05G043700, Brast07G143400, Brast09G198700, Brast01G021300, Brast08G205000,
Brast02G082300, Brast05G189800, Brast04G030900, Brast04G136400, Brast06G030900, Brast01G368000, Brast10G061000, Brast08G207500, Brast01G152100, Brast03G077700, Brast04G304500, Brast01G399200, Brast08G079200, Brast05G045300, Brast01G124200, Brast05G010600, Brast03G112600, Brast01G387200, Brast04G009900, Brast02G363500, Brast06G137800, Brast07G043500, Brast01G196500, Brast02G299300, Brast08G127400,
Brast04G337500, Brast02G393700, Brast04G258300, Brast06G187300, Brast05G204500, Brast03G034000, Brast08G186500, Brast10G201000, Brast10G006400, Brast09G073800, Brast01G034100, Brast02G135200, Brast07G218000, Brast10G001800, Brast10G106500, Brast08G218600, Brast03G039300, Brast04G063300, Brast03G160700, Brast08G035900, Brast05G264400, Brast09G109800, Brast04G081000, Brast06G074500, Brast09G062900,
Brast05G134600, Brast01G115700, Brast08G085300, Brast07G237500, Brast02G355400, Brast02G355200, Brast05G108700, Brast02G372700, Brast08G066100, Brast06G012100, Brast08G186600, Brast05G281800, Brast09G005700, Brast02G316100, Brast04G317000, Brast02G099800, Brast02G145800, Brast09G231600, Brast06G031200, Brast08G223000, Brast08G175800, Brast02G113700, Brast09G119000, Brast06G065200, Brast01G389900,
Brast02G173800, Brast04G307400, Brast04G334100, Brast04G007600, Brast01G355000, Brast02G353000, Brast03G068000, Brast01G155200, Brast09G167800, Brast10G074000, Brast10G009900, Brast04G333200, Brast02G353900, Brast02G053800, Brast08G212200, Brast03G294200, Brast07G021600, Brast07G084300, Brast10G106700, Brast04G085700, Brast08G208100, Brast01G330700, Brast07G095000, Brast07G066100, Brast05G189300,
Brast08G102000, Brast07G223400, Brast09G051200, Brast03G153200, Brast09G264200, Brast02G036700, Brast07G233400, Brast10G039500, Brast03G096700, Brast04G192000, Brast04G045500, Brast02G255800, Brast03G262500, Brast04G337400, Brast02G036900, Brast10G186800, Brast07G093600, Brast03G060700, Brast02G252900, Brast01G251600, Brast02G067100, Brast07G037100, Brast05G049500, Brast07G073200, Brast09G261000,
Brast03G072300, Brast09G268100, Brast06G214000, Brast08G209600, Brast01G118200, Brast03G030300, Brast06G022900, Brast01G108300, Brast10G151800, Brast04G289700, Brast06G049700, Brast04G341500, Brast02G001400, Brast01G216100, Brast04G339300, Brast04G288500, Brast09G261500, Brast03G044800, Brast08G222900, Brast08G033600, Brast06G102100, Brast04G288700, Brast07G030300, Brast08G180000, Brast04G259900,
Brast02G249000, Brast02G169900, Brast05G210000, Brast06G127000, Brast05G176000, Brast06G017500, Brast07G027500, Brast08G017600, Brast01G179400, Brast01G358700, Brast10G131100, Brast06G080300, Brast04G334000, Brast04G075300, Brast03G234100, Brast05G292400, Brast02G064100, Brast03G070000, Brast06G196700, Brast05G051500, Brast10G117300, Brast05G122400, Brast07G230300, Brast02G150500, Brast02G238000,
Brast05G002100, Brast04G051500, Brast06G112100, Brast06G228800, Brast02G381200, Brast08G241500, Brast09G024700, Brast04G330500, Brast03G004900, Brast02G008700, Brast07G163200, Brast05G015200, Brast03G144900, Brast08G176000, Brast01G391400, Brast01G057500, Brast03G044100, Brast07G049700, Brast02G355100, Brast07G022000, Brast02G136900, Brast06G127600, Brast02G143900, Brast08G015100, Brast06G031300,
Brast04G030400, Brast01G183700, Brast04G070800, Brast05G151400, Brast08G212100, Brast02G172100, Brast05G017500, Brast02G346200, Brast02G355300, Brast01G334400, Brast03G160600, Brast01G270500, Brast01G329100, Brast08G104800, Brast04G212500, Brast06G064000, Brast01G179700, Brast05G222700, Brast06G216000, Brast04G306000, Brast01G294900, Brast03G234000, Brast07G042300, Brast04G199900, Brast09G119100,
Brast09G203500, Brast09G114300, Brast02G384400, Brast08G033700, Brast04G322500, Brast01G408700, Brast07G143500, Brast07G055300, Brast01G313100, Brast02G136800, Brast05G245300, Brast04G171300, Brast08G197700, Brast03G188100, Brast06G191400, Brast04G228900, Brast08G039500, Brast02G100200, Brast06G096500, Brast05G065000, Brast02G150400, Brast10G031200, Brast03G191500, Brast03G073000, Brast03G131300,
Brast03G291200, Brast09G046100, Brast02G194700, Brast04G337800, Brast07G202300, Brast06G116800, Brast01G346100, Brast04G030800, Brast04G134600, Brast06G130000, Brast06G023100, Brast06G224800, Brast03G122400, Brast01G122000, Brast09G215200, Brast03G143000, Brast07G137400, Brast05G077200, Brast05G252600, Brast10G076700, Brast02G137600, Brast04G059300, Brast05G197500, Brast01G196800, Brast02G354900,
Brast03G068200, Brast09G148100, Brast02G181100, Brast09G087100, Brast05G199800, Brast01G243500, Brast02G277000, Brast05G209200, Brast03G027900, Brast01G160800, Brast02G036800, Brast09G016500, Brast05G260600, Brast01G384600, Brast05G046900, Brast05G036500, Brast07G062300, Brast10G082900, Brast09G245000, Brast03G144300, Brast09G161100, Brast01G061900, Brast10G060400, Brast06G116900, Brast01G122100,
Brast01G321400, Brast01G399800, Brast03G187700, Brast06G166800, Brast04G054000, Brast01G299700, Brast09G082300, Brast07G059300, Brast10G146800, Brast04G010600, Brast08G231400, Brast04G341600, Brast06G239900, Brast09G023200, Brast10G169200, Brast05G100300, Brast09G241100, Brast02G384300, Brast02G202100, Brast06G028200, Brast07G213800, Brast08G186000, Brast09G027100, Brast02G365300, Brast01G341400,
Brast04G086500, Brast04G326800, Brast10G193400, Brast01G386700, Brast06G058800, Brast02G222000, Brast05G296100, Brast04G337300, Brast09G072500, Brast07G191600, Brast02G231700, Brast10G088800, Brast05G018500, Brast07G071900, Brast01G251500, Brast01G158800, Brast06G178800, Brast05G171000, Brast06G195000, Brast09G016400, Brast04G273100, Brast08G067000, Brast02G142100, Brast04G258800, Brast04G296500,
Brast05G162700, Brast02G061000, Brast02G149400, Brast09G039500, Brast05G197600, Brast04G206100, Brast04G253300, Brast08G137800, Brast01G298000, Brast06G076000, Brast08G218500, Brast06G238700, Brast09G040400, Brast02G349000, Brast05G173100, Brast04G070400, Brast10G155300, Brast02G386600, Brast04G005700, Brast03G310900, Brast04G253400, Brast09G248500, Brast10G165300, Brast02G001700, Brast04G059600,
Brast07G049100, Brast10G104500, Brast09G234500, Brast10G099900, Brast05G108600, Brast07G230700, Brast04G331600, Brast08G046100, Brast09G257000, Brast05G296000, Brast01G014000, Brast01G377400, Brast02G022700, Brast04G331200, Brast07G041000, Brast04G058700, Brast10G090500, Brast05G214100, Brast08G079100, Brast07G122600, Brast01G184800, Brast10G178600, Brast04G133000, Brast04G002600, Brast10G074100,
Brast05G232700, Brast07G204700, Brast01G326100, Brast03G303800, Brast07G165800, Brast02G299600, Brast05G214300, Brast09G132700, Brast09G132000, Brast07G042200, Brast06G198100, Brast04G002500, Brast04G132100, Brast06G205300, Brast01G104900, Brast04G230100, Brast03G053700, Brast02G316000, Brast02G365400, Brast10G076800, Brast01G379600, Brast10G007700, Brast04G283900, Brast08G214300, Brast03G034600,
Brast02G226900, Brast02G374700, Brast04G019100, Brast08G153400, Brast03G143500, Brast07G015500, Brast04G054100, Brast02G033500, Brast05G121200, Brast01G315900, Brast02G021300, Brast03G098800, Brast06G216100, Brast05G033100, Brast04G059400, Brast01G007500, Brast07G237600, Brast01G252100, Brast08G099000, Brast02G345400, Brast07G146300, Brast04G174300, Brast02G101800, Brast04G063400, Brast01G088600,
Brast05G141300, Brast05G116700, Brast04G251900, Brast09G246100, Brast05G140000, Brast02G204700, Brast08G109200, Brast04G026400, Brast10G134600, Brast02G186800, Brast07G079800, Brast05G071800, Brast10G135300, Brast03G308800, Brast07G079900, Brast02G245100, Brast01G329300, Brast07G060900, Brast10G177400, Brast04G025100, Brast03G146100, Brast10G039400, Brast04G153600, Brast06G229100, Brast01G307800,
Brast07G088200, Brast04G291600, Brast02G308600, Brast03G173200, Brast08G049100, Brast04G235200, Brast03G057700, Brast02G303900, Brast03G285000, Brast02G362600, Brast01G048700, Brast06G207300, Brast03G051600, Brast08G228200, Brast06G185500, Brast08G000500, Brast03G151400, Brast08G012800

Targets with a motif in a conserved element (1101):
Brast04G135000, Brast01G209700, Brast04G144700, Brast04G175300, Brast10G050700, Brast03G190300, Brast09G122800, Brast04G106100, Brast04G266900, Brast01G363500, Brast02G317000, Brast01G112000, Brast07G103400, Brast02G009000, Brast01G314100, Brast09G090300, Brast05G146900, Brast05G159500, Brast04G336900, Brast01G106800, Brast05G110600, Brast06G086800, Brast06G061000, Brast01G172500, Brast01G112100,
Brast01G076400, Brast04G113700, Brast08G211900, Brast02G299500, Brast01G354900, Brast08G180900, Brast01G071700, Brast01G337600, Brast07G153100, Brast07G048700, Brast02G391200, Brast01G153300, Brast04G010400, Brast10G139000, Brast07G141000, Brast07G239600, Brast08G099300, Brast04G166500, Brast04G315900, Brast02G359600, Brast08G117200, Brast01G369100, Brast04G056900, Brast08G126300, Brast02G183900,
Brast01G080200, Brast03G279300, Brast04G062800, Brast06G156500, Brast02G254900, Brast01G412000, Brast02G203900, Brast03G055600, Brast07G189700, Brast02G082700, Brast03G311700, Brast08G005100, Brast01G397900, Brast01G299600, Brast07G114800, Brast09G163800, Brast06G129100, Brast05G172900, Brast08G072700, Brast07G030800, Brast02G223700, Brast04G050100, Brast04G222400, Brast04G169600, Brast08G124700,
Brast01G163700, Brast09G166700, Brast02G326700, Brast02G223800, Brast03G305000, Brast09G163000, Brast05G111600, Brast08G040400, Brast01G315400, Brast01G349600, Brast01G173400, Brast01G097500, Brast04G162400, Brast03G165100, Brast08G125300, Brast01G196200, Brast02G015600, Brast01G402000, Brast02G223400, Brast01G287200, Brast07G230200, Brast01G010700, Brast04G245600, Brast05G237600, Brast05G047400,
Brast02G219600, Brast07G041600, Brast05G009500, Brast01G041800, Brast04G176900, Brast05G050500, Brast02G123700, Brast10G019200, Brast02G271700, Brast06G032100, Brast09G163700, Brast08G063400, Brast02G112000, Brast07G151000, Brast04G256100, Brast07G219000, Brast02G113400, Brast08G024500, Brast02G123300, Brast01G027300, Brast02G053000, Brast06G095600, Brast07G218900, Brast04G287400, Brast01G138100,
Brast09G233800, Brast02G381700, Brast03G165200, Brast04G290600, Brast04G007000, Brast02G061400, Brast01G150800, Brast04G086000, Brast03G168500, Brast08G115300, Brast06G182700, Brast08G194000, Brast05G133000, Brast05G286400, Brast07G017100, Brast03G092700, Brast06G022400, Brast08G046200, Brast10G076600, Brast01G274900, Brast06G247200, Brast07G016000, Brast01G126200, Brast09G123800, Brast10G068000,
Brast01G118600, Brast02G027500, Brast09G212400, Brast05G251700, Brast04G120800, Brast01G013200, Brast06G082800, Brast08G053500, Brast08G122000, Brast03G102200, Brast01G323500, Brast09G191700, Brast01G212200, Brast07G069200, Brast08G004300, Brast07G026900, Brast04G286200, Brast01G049500, Brast04G167300, Brast05G252800, Brast01G328600, Brast06G059800, Brast01G057700, Brast04G325400, Brast02G120200,
Brast04G207500, Brast07G117700, Brast04G078900, Brast04G278900, Brast02G279100, Brast04G083900, Brast06G106900, Brast03G308700, Brast07G013200, Brast08G117600, Brast02G176900, Brast02G140200, Brast06G035800, Brast04G068900, Brast03G067400, Brast02G022900, Brast03G301000, Brast04G117000, Brast04G044200, Brast05G013100, Brast04G148200, Brast07G172200, Brast01G325000, Brast04G102800, Brast02G162400,
Brast03G309900, Brast06G133900, Brast02G082800, Brast03G307100, Brast01G150400, Brast01G013300, Brast02G078000, Brast01G133100, Brast01G297200, Brast01G048800, Brast01G034900, Brast08G095600, Brast05G205800, Brast01G310300, Brast01G043400, Brast03G000100, Brast02G388700, Brast01G241200, Brast10G139700, Brast02G009400, Brast05G259000, Brast01G225200, Brast07G188600, Brast06G058200, Brast01G270900,
Brast10G021700, Brast10G179500, Brast04G087300, Brast01G110100, Brast01G406100, Brast03G273600, Brast05G157400, Brast04G074700, Brast02G178000, Brast03G235300, Brast01G135700, Brast01G014600, Brast06G178700, Brast01G008000, Brast10G200900, Brast01G383200, Brast09G045400, Brast02G002900, Brast04G012400, Brast02G002400, Brast01G046900, Brast05G258500, Brast02G002000, Brast08G092800, Brast08G052800,
Brast06G002300, Brast02G394600, Brast10G154700, Brast01G090300, Brast01G208200, Brast01G107200, Brast02G101100, Brast01G099600, Brast08G089400, Brast03G199300, Brast04G068400, Brast07G200800, Brast01G317200, Brast07G236900, Brast01G178800, Brast02G179700, Brast07G173900, Brast02G390700, Brast01G049700, Brast05G178500, Brast02G250300, Brast03G272500, Brast02G132000, Brast05G076300, Brast07G089800,
Brast05G108000, Brast01G376300, Brast09G063600, Brast07G154900, Brast02G227000, Brast02G027100, Brast04G286100, Brast08G020600, Brast01G069800, Brast01G150100, Brast05G085600, Brast02G160700, Brast08G071000, Brast02G180800, Brast05G133100, Brast02G275600, Brast06G241100, Brast10G143000, Brast08G247600, Brast10G010500, Brast03G289000, Brast04G088400, Brast05G243800, Brast08G211300, Brast06G015100,
Brast09G213000, Brast08G150500, Brast04G176400, Brast04G269300, Brast09G076600, Brast05G014700, Brast09G041200, Brast05G262700, Brast02G308000, Brast08G067100, Brast08G184200, Brast09G055500, Brast05G100000, Brast10G085600, Brast06G121400, Brast07G152400, Brast02G015300, Brast01G214200, Brast04G084300, Brast05G210400, Brast01G080500, Brast07G030100, Brast05G179200, Brast01G011400, Brast08G195200,
Brast04G257700, Brast08G153700, Brast02G191500, Brast01G035700, Brast06G086500, Brast03G304900, Brast02G044400, Brast04G295400, Brast03G050800, Brast01G227500, Brast01G007000, Brast03G003300, Brast06G180300, Brast08G028500, Brast05G186400, Brast05G015800, Brast02G384600, Brast07G206100, Brast08G195700, Brast02G007900, Brast09G014600, Brast08G076700, Brast09G116400, Brast08G227200, Brast04G008700,
Brast05G184100, Brast08G002900, Brast04G039700, Brast01G395500, Brast08G028000, Brast04G119100, Brast03G007800, Brast02G266900, Brast04G069000, Brast01G319600, Brast05G268200, Brast05G186800, Brast09G149100, Brast10G170200, Brast01G191000, Brast05G037500, Brast08G007400, Brast01G372700, Brast07G232700, Brast01G394300, Brast07G197500, Brast10G016400, Brast02G010200, Brast09G096300, Brast08G107700,
Brast05G210300, Brast03G087000, Brast04G311800, Brast02G272500, Brast08G019500, Brast08G108200, Brast09G260000, Brast10G000600, Brast03G220900, Brast07G206000, Brast02G366900, Brast02G281900, Brast02G333300, Brast08G082300, Brast02G038600, Brast02G262900, Brast08G126200, Brast04G032000, Brast02G348700, Brast01G063000, Brast01G374600, Brast01G041700, Brast07G089500, Brast01G254700, Brast04G022800,
Brast02G047800, Brast02G356700, Brast02G278200, Brast10G148500, Brast03G078700, Brast04G032100, Brast02G067900, Brast02G113200, Brast03G194300, Brast08G229400, Brast01G049800, Brast07G245400, Brast10G015000, Brast07G092300, Brast02G138600, Brast08G180300, Brast10G122100, Brast04G186300, Brast02G119800, Brast02G322600, Brast02G011500, Brast03G025600, Brast07G155400, Brast01G001800, Brast05G235000,
Brast07G019200, Brast05G197400, Brast04G114400, Brast02G273400, Brast03G307200, Brast03G010800, Brast01G203700, Brast08G006200, Brast05G040400, Brast05G268400, Brast04G071200, Brast02G274700, Brast09G122900, Brast01G393800, Brast04G218400, Brast04G064900, Brast04G114500, Brast02G388600, Brast06G218900, Brast05G015600, Brast04G287500, Brast05G151200, Brast05G149600, Brast04G049300, Brast02G323900,
Brast01G135900, Brast05G264900, Brast03G205000, Brast03G038300, Brast02G254100, Brast01G303200, Brast02G096400, Brast09G236200, Brast06G072000, Brast09G085600, Brast04G184900, Brast08G202500, Brast07G100100, Brast05G009400, Brast09G259400, Brast05G252700, Brast08G112700, Brast05G156600, Brast01G394500, Brast04G073000, Brast06G087900, Brast10G107800, Brast05G124300, Brast02G068800, Brast05G263400,
Brast02G096600, Brast02G157800, Brast01G076000, Brast07G050100, Brast01G100400, Brast03G145300, Brast07G117500, Brast03G134100, Brast06G038900, Brast05G202400, Brast02G155600, Brast02G105600, Brast10G165000, Brast01G394200, Brast07G076700, Brast02G100500, Brast02G122000, Brast10G035600, Brast06G247400, Brast06G093800, Brast03G204900, Brast09G264600, Brast01G367700, Brast01G152900, Brast07G200900,
Brast04G200000, Brast03G159200, Brast01G412100, Brast09G016300, Brast01G413400, Brast07G221000, Brast07G019900, Brast01G007400, Brast02G371900, Brast06G092600, Brast08G134900, Brast06G077200, Brast06G086200, Brast06G180700, Brast06G089200, Brast10G009700, Brast04G056200, Brast01G029500, Brast08G140200, Brast06G074300, Brast03G260600, Brast01G414400, Brast01G120500, Brast05G178400, Brast01G198200,
Brast06G228300, Brast02G370100, Brast02G055400, Brast07G201400, Brast01G411300, Brast09G152100, Brast01G050100, Brast07G178600, Brast07G235100, Brast02G338000, Brast10G070700, Brast01G088300, Brast01G104700, Brast10G187500, Brast01G343500, Brast02G116600, Brast04G007900, Brast04G257200, Brast01G414500, Brast03G291600, Brast07G010600, Brast10G100200, Brast04G322000, Brast02G252400, Brast04G303200,
Brast04G312500, Brast03G194600, Brast07G079500, Brast01G016600, Brast03G295700, Brast04G274000, Brast06G235300, Brast04G076300, Brast01G093800, Brast01G100700, Brast03G206900, Brast10G171100, Brast01G379700, Brast03G013700, Brast04G072100, Brast08G244100, Brast07G004900, Brast02G146100, Brast10G034400, Brast01G367200, Brast04G063100, Brast02G308700, Brast04G191400, Brast04G061000, Brast09G208700,
Brast09G122600, Brast04G044700, Brast02G357000, Brast03G006200, Brast07G106500, Brast01G220200, Brast02G189800, Brast02G291600, Brast04G284300, Brast08G243600, Brast09G172000, Brast05G012700, Brast03G200600, Brast09G018200, Brast04G115500, Brast07G192300, Brast06G036400, Brast02G031300, Brast02G246300, Brast10G137000, Brast02G000500, Brast01G047400, Brast04G068500, Brast10G008900, Brast06G024000,
Brast03G043200, Brast07G118500, Brast06G057600, Brast02G188600, Brast08G060800, Brast07G195000, Brast01G295000, Brast09G243300, Brast02G250100, Brast10G130100, Brast01G330500, Brast08G023200, Brast06G130600, Brast02G390900, Brast05G192500, Brast05G222100, Brast09G120300, Brast03G011900, Brast01G358100, Brast06G031700, Brast04G172800, Brast02G101400, Brast06G052600, Brast06G239200, Brast01G010400,
Brast07G175100, Brast01G182400, Brast02G066200, Brast08G028100, Brast05G109000, Brast05G023400, Brast03G281600, Brast04G121400, Brast01G128400, Brast01G028900, Brast02G002700, Brast08G046400, Brast04G242600, Brast06G112900, Brast05G189600, Brast04G239400, Brast02G285600, Brast10G076900, Brast08G109500, Brast04G170100, Brast02G123100, Brast02G091000, Brast06G101400, Brast02G297400, Brast07G041500,
Brast07G245500, Brast03G042300, Brast04G055400, Brast02G089700, Brast01G030700, Brast01G113500, Brast08G194700, Brast01G313700, Brast08G130800, Brast04G062600, Brast07G028800, Brast06G078900, Brast07G190900, Brast01G357100, Brast07G232800, Brast09G045100, Brast01G353100, Brast04G311900, Brast03G312400, Brast03G045700, Brast05G152700, Brast06G031800, Brast05G214400, Brast03G225700, Brast04G150700,
Brast02G144400, Brast06G208500, Brast01G142300, Brast04G234600, Brast02G015700, Brast07G027000, Brast02G076600, Brast02G229200, Brast06G014200, Brast03G250500, Brast02G369000, Brast03G288900, Brast02G240100, Brast05G247800, Brast05G176900, Brast06G086700, Brast01G029600, Brast04G134800, Brast02G108700, Brast04G195700, Brast01G105500, Brast05G069900, Brast08G003800, Brast10G046400, Brast09G250800,
Brast07G167900, Brast10G080100, Brast09G119800, Brast05G005500, Brast07G178900, Brast03G212100, Brast08G047200, Brast03G050400, Brast04G316300, Brast10G138900, Brast10G131800, Brast05G225800, Brast08G054300, Brast02G258400, Brast05G194600, Brast10G096300, Brast07G017700, Brast01G073000, Brast06G175700, Brast01G193800, Brast03G231500, Brast06G093400, Brast08G170400, Brast04G262000, Brast04G034100,
Brast05G195200, Brast02G002300, Brast01G124900, Brast07G136600, Brast10G064800, Brast01G067400, Brast10G140100, Brast10G189800, Brast05G207600, Brast05G168100, Brast05G145100, Brast09G099200, Brast09G151300, Brast08G034500, Brast03G257100, Brast01G371800, Brast06G021400, Brast03G206400, Brast05G122800, Brast02G325200, Brast04G334800, Brast03G205700, Brast07G047800, Brast02G182600, Brast04G331500,
Brast06G188100, Brast08G076800, Brast01G239100, Brast01G018500, Brast07G028900, Brast03G269000, Brast02G001500, Brast03G148000, Brast02G349400, Brast05G116600, Brast01G170500, Brast07G089300, Brast03G056500, Brast05G154900, Brast01G152500, Brast01G148700, Brast04G157700, Brast10G011000, Brast02G177200, Brast10G100900, Brast03G249600, Brast08G042500, Brast02G108100, Brast01G050200, Brast04G305300,
Brast04G031800, Brast06G006100, Brast07G012100, Brast02G210300, Brast05G221500, Brast09G140700, Brast06G086600, Brast04G108200, Brast04G154200, Brast02G169300, Brast09G245700, Brast09G145700, Brast01G364400, Brast05G178700, Brast10G163600, Brast05G028600, Brast08G021800, Brast04G061800, Brast01G224400, Brast01G222600, Brast01G324900, Brast10G050900, Brast01G149500, Brast06G129000, Brast03G168600,
Brast08G118300, Brast01G374400, Brast05G234900, Brast07G115700, Brast04G228100, Brast05G257700, Brast04G094500, Brast05G175300, Brast02G105900, Brast10G061400, Brast04G317600, Brast02G342900, Brast02G033200, Brast04G181400, Brast04G101200, Brast10G187700, Brast03G252000, Brast05G014900, Brast07G091400, Brast09G018100, Brast01G337400, Brast05G294600, Brast02G357500, Brast03G147900, Brast07G046700,
Brast01G097000, Brast02G174400, Brast08G186700, Brast01G126900, Brast04G153500, Brast10G015800, Brast01G166900, Brast02G024500, Brast07G244900, Brast09G246200, Brast05G276600, Brast01G045900, Brast01G361800, Brast04G335200, Brast02G189700, Brast07G030000, Brast08G057400, Brast01G015100, Brast01G388000, Brast05G250600, Brast01G323600, Brast10G196700, Brast04G131600, Brast04G326500, Brast04G158500,
Brast05G124000, Brast07G087000, Brast10G070300, Brast03G286100, Brast03G199600, Brast09G098900, Brast04G115600, Brast02G009300, Brast02G253900, Brast01G056000, Brast07G048600, Brast07G057000, Brast02G101000, Brast02G378000, Brast05G160000, Brast07G027100, Brast01G398700, Brast04G327700, Brast09G165500, Brast02G332800, Brast01G348900, Brast01G386200, Brast07G050000, Brast06G168300, Brast07G042900,
Brast01G182000, Brast01G414700, Brast03G164600, Brast07G010700, Brast08G095400, Brast02G133900, Brast07G245000, Brast08G137700, Brast01G066600, Brast08G149400, Brast02G337000, Brast01G240700, Brast07G031900, Brast03G050700, Brast03G281500, Brast07G027200, Brast05G153000, Brast01G185200, Brast08G063100, Brast02G055700, Brast02G146000, Brast05G122300, Brast01G174000, Brast05G301700, Brast04G172400,
Brast08G042600, Brast01G349700, Brast05G000600, Brast06G247500, Brast06G008500, Brast02G083900, Brast04G167400, Brast06G177100, Brast07G220400, Brast02G335100, Brast05G059600, Brast02G256400, Brast02G048900, Brast10G117700, Brast02G002800, Brast01G317300, Brast10G197000, Brast02G154800, Brast07G104200, Brast01G385700, Brast08G029900, Brast08G019600, Brast09G234000, Brast01G151800, Brast08G148100,
Brast02G134600, Brast01G157200, Brast01G403700, Brast03G086900, Brast01G227300, Brast04G310800, Brast02G057000, Brast01G030600, Brast04G113800, Brast01G135800, Brast09G244800, Brast08G057300, Brast04G249300, Brast01G014200, Brast07G196400, Brast04G169000, Brast08G033400, Brast10G051900, Brast02G073100, Brast04G315600, Brast07G216500, Brast04G004400, Brast09G106800, Brast07G242400, Brast02G328000,
Brast10G011400, Brast05G079600, Brast10G014800, Brast03G186400, Brast04G180300, Brast07G010000, Brast09G068200, Brast06G038800, Brast05G166700, Brast04G078800, Brast09G218100, Brast01G317400, Brast04G103800, Brast02G148200, Brast04G050000, Brast01G097900, Brast01G089100, Brast03G117100, Brast02G000100, Brast08G131600, Brast02G081200, Brast07G018100, Brast09G125400, Brast05G219600, Brast10G064700,
Brast01G176000, Brast05G005400, Brast08G243100, Brast01G371100, Brast05G251500, Brast05G213400, Brast03G261300, Brast07G032000, Brast01G005300, Brast01G071100, Brast04G278500, Brast05G279900, Brast04G107900, Brast06G078700, Brast01G095800, Brast02G263000, Brast06G231600, Brast06G120400, Brast05G030500, Brast01G246200, Brast09G124000, Brast03G240300, Brast04G249200, Brast04G209100, Brast07G151200,
Brast01G136900, Brast03G175500, Brast02G093700, Brast04G049200, Brast02G377900, Brast04G010100, Brast04G041600, Brast08G112200, Brast04G191300, Brast02G272800, Brast10G128300, Brast01G250800, Brast05G173000, Brast09G239000, Brast06G019300, Brast04G238900, Brast07G233800, Brast05G023500, Brast09G258800, Brast06G068200, Brast01G366800, Brast01G081800, Brast04G179300, Brast09G138500, Brast08G205500,
Brast06G239300, Brast05G103600, Brast04G333700, Brast05G210800, Brast04G117500, Brast08G016700, Brast01G406200, Brast05G149900, Brast05G266000, Brast04G299500, Brast08G074000, Brast07G149500, Brast04G101300, Brast06G231500, Brast08G199300, Brast08G027200, Brast02G287800, Brast07G010800, Brast02G391100, Brast05G198400, Brast09G138600, Brast05G028300, Brast02G142400, Brast08G117400, Brast01G156200,
Brast03G043300, Brast01G265200, Brast02G185200, Brast04G140500, Brast03G297500, Brast08G070400, Brast06G230700, Brast01G029400, Brast06G175100, Brast10G171200, Brast04G257500, Brast10G083600, Brast05G192300, Brast03G127000, Brast04G034200, Brast07G242500, Brast07G067800, Brast01G319800, Brast06G006500, Brast02G091300, Brast05G026500, Brast08G194600, Brast02G384700, Brast02G291800, Brast04G094200,
Brast10G156300, Brast03G182400, Brast02G300800, Brast03G163700, Brast07G098600, Brast02G115100, Brast03G183500, Brast08G139600, Brast01G103600, Brast08G036200, Brast03G189000, Brast09G258700, Brast08G013700, Brast01G202500, Brast07G225200, Brast05G107800, Brast02G190000, Brast03G067300, Brast03G017200, Brast07G051100, Brast06G178200, Brast01G015800, Brast08G223500, Brast02G172500, Brast06G166300,
Brast03G173400
